Kir3dl2
Organism: Mus musculus (translated from human by orthology)
Evidence: text mining, prediction, high-throughput screens or automatic expansion of pathway diagrams; not curated as such by hand
Identifier: Q673W2

Text-mined or predicted regulation:
1. Atf5 (Cyclic AMP-dependent transcription factor ATF-5) induces transcription of Kir3dl2 [ExTRI; PMID 24379400]
2. Elf1 (ETS-related transcription factor Elf-1) induces transcription of Kir3dl2 [ExTRI; PMID 12244166]
3. Fos (Protein c-Fos) induces transcription of Kir3dl2 [ExTRI; PMID 2111020]
4. Lrrfip1 (Leucine-rich repeat flightless-interacting protein 1) induces transcription of Kir3dl2 [ExTRI; PMID 9506991]
5. Myc (Myc proto-oncogene protein) induces transcription of Kir3dl2 [ExTRI; PMID 18987359]
6. Transcription factors without a cited paper, each regulates transcription of Kir3dl2: Hif1a [PAZAR, DoRothEA confidence D]